# Coenzyme metabolism > iron-sulfur cluster assembly machinery > plastidial SUF system > assembly phase > SUF-BCD scaffold complex > component SUF-C

Organism: Lolium perenne
Source: MapMan bin assignment (PLAZA 5.0)

Genes assigned to this bin (1):
- V3.Lp_chr2_0G17310

Identifier: 7.11.1.1.1.2
Parent bin: Coenzyme metabolism > iron-sulfur cluster assembly machinery > plastidial SUF system > assembly phase > SUF-BCD scaffold complex
